RNA degradation - 'Nostoc azollae' 0708
KEGG pathway naz03018
Organism: 'Nostoc azollae' 0708 (Prokaryotes > Bacteria > Cyanobacteriota > Trichormus)
Projected from a reference pathway through KEGG orthologs, so not all of it need apply to this organism.
Only part of this genome's gene assignments is listed here.
Class: Genetic Information Processing > Folding, sorting and degradation

The correct processing, quality control and turnover of cellular RNA molecules are critical to many aspects in the expression of genetic information. In eukaryotes, two major pathways of mRNA decay exist and both pathways are initiated by poly(A) shortening of the mRNA. In the 5' to 3' pathway, this is followed by decapping which then permits the 5' to 3' exonucleolytic degradation of transcripts. In the 3' to 5' pathway, the exosome, a large multisubunit complex, plays a key role. The exosome exists in archaeal cells, too. In bacteria, endoribonuclease E, a key enzyme involved in RNA decay and processing, organizes a protein complex called degradosome. RNase E or R interacts with the phosphate-dependent exoribonuclease polynucleotide phosphorylase, DEAD-box helicases, and additional factors in the RNA-degrading complex.

Genes
- Aazo_0616: polyphosphate kinase [K00937; EC 2.7.4.1]
- Aazo_1071: polyribonucleotide nucleotidyltransferase [K00962; EC 2.7.7.8]
- Aazo_1631: enolase 1/2/3 [K01689; EC 4.2.1.11]
- Aazo_1570: ATP-dependent DNA helicase RecQ [K03654; EC 5.6.2.4]
- Aazo_1419: hypothetical protein [K03666]
- Aazo_2884: chaperonin GroEL [K04077; EC 5.6.1.7]
- Aazo_0442: ATP-dependent RNA helicase DeaD [K05592; EC 5.6.2.7]
- Aazo_0668: ribonuclease E [K08300; EC 3.1.26.12]
- Aazo_1565: ATP-dependent RNA helicase RhlE [K11927; EC 5.6.2.7]
- Aazo_1800: ribonuclease R [K12573; EC 3.1.13.1]
- Aazo_2917: ribonuclease J [K12574; EC 3.1.-.-]
